S-adenosyl-L-methionine biosynthesis in Aphis craccivora

Class: Amino-acid biosynthesis. Proteins placed by automatic annotation (unreviewed entries).

Sub-pathway: S-adenosyl-L-methionine from L-methionine
Step 1 of 1: methionine adenosyltransferase (EC 2.5.1.6). Genes: FWK35_00007730 (A0A6G0YU03), FWK35_00003143 (A0A6G0ZDQ8)
  L-methionine + ATP + H2O = S-adenosyl-L-methionine + phosphate + diphosphate [RHEA:21080]

Not placed at a step:
Other members. Genes: FWK35_00034740 (A0A6G0WY99)
